Riboflavin/FAD biosynthesis in Candidatus Vallotia cooleyia

Genome GCF_020541305.1 (Betaproteobacteria); 7 of 12 orthologous groups present.

- ribA, GTP cyclohydrolase II (COG0807; EC 3.5.4.25): GJV44_RS03315 (WP_226806331.1, 380 aa)
- RibD1, Diaminohydroxyphosphoribosylaminopyrimidine deaminase (COG0117; EC 3.5.4.26): GJV44_RS03305 (WP_226806329.1, 383 aa)
- RibD2, 5-amino-6-(5-phosphoribosylamino)uracil reductase (COG1985; EC 1.1.1.193): GJV44_RS03305 (WP_226806329.1, 383 aa)
- RibB, 3,4-dihydroxy-2-butanone 4-phosphate synthase (COG0108; EC 4.1.99.12): GJV44_RS03315 (WP_226806331.1, 380 aa)
- RibE, 6,7-dimethyl-8-ribityllumazine synthase (COG0054; EC 2.5.1.78): GJV44_RS03320 (WP_226806332.1, 170 aa)
- RibC, Riboflavin synthase (COG0307; EC 2.5.1.9): GJV44_RS03310 (WP_226806330.1, 211 aa)
- RibF1, FAD synthase (COG0196; EC 2.7.7.2): GJV44_RS01755 (WP_226806777.1, 323 aa)
Not found in this genome: gch3 (COG2429), ArfB (COG1402), RibCA (COG1731), RifK (COG1339), RibL (COG0615)
